# Nicotinate and nicotinamide metabolism - Alkalicoccobacillus gibsonii
KEGG pathway bgi00760
Organism: Alkalicoccobacillus gibsonii (Prokaryotes > Bacteria > Bacilli > Alkalicoccobacillus)
Derived from the reference map by orthology, which does not show that the pathway is active here.
Class: Metabolism > Metabolism of cofactors and vitamins

## NAD biosynthesis, aspartate => quinolinate => NAD (module M00115, complete in this genome)
1) L-Aspartate => Iminoaspartate. L-Aspartate + Oxygen <=> Iminoaspartate + Hydrogen peroxide (R00481, EC 1.4.3.16). Catalysed by L-aspartate oxidase: BGM20_07855.
2) Iminoaspartate => Quinolinate. Quinolinate + 2 H2O + Orthophosphate <=> Iminoaspartate + Glycerone phosphate (R04292, EC 2.5.1.72). Catalysed by quinolinate synthase: BGM20_07845.
3) Quinolinate => Nicotinate D-ribonucleotide. Nicotinate D-ribonucleotide + Diphosphate + CO2 <=> Quinolinate + 5-Phospho-alpha-D-ribose 1-diphosphate (R03348, EC 2.4.2.19). Catalysed by nicotinate-nucleotide pyrophosphorylase (carboxylating): BGM20_07850.
4) Nicotinate D-ribonucleotide <=> Deamino-NAD+. ATP + Nicotinate D-ribonucleotide <=> Diphosphate + Deamino-NAD+ (R03005, EC 2.7.7.18). Catalysed by nicotinate-nucleotide adenylyltransferase: BGM20_06600.
5) Deamino-NAD+ => NAD+. ATP + Deamino-NAD+ + Ammonia <=> AMP + Diphosphate + NAD+ (R00189, EC 6.3.1.5). Catalysed by NAD+ synthase: BGM20_16620.

## Further reactions
Succinate semialdehyde => Succinate. Succinate semialdehyde + NAD+ + H2O <=> Succinate + NADH + H+ (R00713, EC 1.2.1.16). Catalysed by succinate-semialdehyde dehydrogenase / glutarate-semialdehyde dehydrogenase: gabD (BGM20_17030).
Succinate semialdehyde => Succinate. Succinate semialdehyde + NADP+ + H2O <=> Succinate + NADPH + H+ (R00714, EC 1.2.1.16, 1.2.1.79). Catalysed by succinate-semialdehyde dehydrogenase / glutarate-semialdehyde dehydrogenase: gabD.
Nicotinate D-ribonucleotide <=> Nicotinate. Nicotinate D-ribonucleotide + Diphosphate + ADP + Orthophosphate <=> Nicotinate + 5-Phospho-alpha-D-ribose 1-diphosphate + ATP + H2O + H+ (R01724, EC 6.3.4.21). Catalysed by nicotinate phosphoribosyltransferase: BGM20_09980.
Nicotinate D-ribonucleotide => Nicotinate D-ribonucleoside. Nicotinate D-ribonucleotide + H2O <=> Nicotinate D-ribonucleoside + Orthophosphate (R03346, EC 3.1.3.5). Catalysed by 5'-nucleotidase: BGM20_10285; 2',3'-cyclic-nucleotide 2'-phosphodiesterase / 3'-nucleotidase / 5'-nucleotidase: cpdB (BGM20_19095).
Nicotinate D-ribonucleoside <=> Nicotinate. Nicotinate D-ribonucleoside + Orthophosphate <=> Nicotinate + alpha-D-Ribose 1-phosphate + H+ (R02295, EC 2.4.2.1). Catalysed by purine-nucleoside phosphorylase: BGM20_05470; purine-nucleoside phosphorylase: BGM20_04405.
Nicotinamide D-ribonucleotide <=> NAD+. ATP + Nicotinamide D-ribonucleotide <=> Diphosphate + NAD+ (R00137, EC 2.7.7.18). Catalysed by nicotinate-nucleotide adenylyltransferase: BGM20_06600.
NAD+ => NADP+. ATP + NAD+ <=> ADP + NADP+ (R00104, EC 2.7.1.23). Catalysed by NAD+ kinase: BGM20_08730, BGM20_00030, BGM20_21110.
NAD+ => Nicotinamide. NAD+ + Histone N6-acetyl-L-lysine + H2O <=> Nicotinamide + Histone-L-lysine + O-Acetyl-ADP-ribose + H+ (R10633, EC 2.3.1.286). Catalysed by NAD-dependent protein deacetylase/lipoamidase: BGM20_20100.
NAD+ => Nicotinamide. NAD+ + Protein N6-acetyl-L-lysine + H2O <=> Nicotinamide + Protein lysine + O-Acetyl-ADP-ribose + H+ (R10634, EC 2.3.1.286). Catalysed by NAD-dependent protein deacetylase/lipoamidase: BGM20_20100.
Nicotinamide D-ribonucleotide => Nicotinamide-beta-riboside. Nicotinamide D-ribonucleotide + H2O <=> Nicotinamide-beta-riboside + Orthophosphate (R02323, EC 3.1.3.5). Catalysed by 5'-nucleotidase: BGM20_10285; 2',3'-cyclic-nucleotide 2'-phosphodiesterase / 3'-nucleotidase / 5'-nucleotidase: cpdB.
Nicotinamide-beta-riboside <=> Nicotinamide. Nicotinamide-beta-riboside + Orthophosphate <=> Nicotinamide + alpha-D-Ribose 1-phosphate (R02294, EC 2.4.2.1). Catalysed by purine-nucleoside phosphorylase: BGM20_05470; purine-nucleoside phosphorylase: BGM20_04405.

## Modules complete in this genome
NAD biosynthesis, aspartate => quinolinate => NAD (M00115)
